L-proline biosynthesis in Atractosteus spatula

Class: Amino-acid biosynthesis. Proteins placed by automatic annotation (unreviewed entries).

Sub-pathway: L-glutamate 5-semialdehyde from L-glutamate
Step 2 of 2: glutamate-5-semialdehyde dehydrogenase (EC 1.2.1.41); glutamate 5-kinase (EC 2.7.2.11). Genes: Aldh18a1 (GTO95_0018379, A0A8J7NN66)
  L-glutamate 5-semialdehyde + phosphate + NADP(+) = L-glutamyl 5-phosphate + NADPH + H(+) [RHEA:19541]
  L-glutamate + ATP = L-glutamyl 5-phosphate + ADP [RHEA:14877]

Sub-pathway: L-glutamate 5-semialdehyde from L-ornithine
Step 1 of 1: ornithine aminotransferase (EC 2.6.1.13). Genes: Oat (GTO95_0017436, A0A8J7P8Z8)
  a 2-oxocarboxylate + L-ornithine = L-glutamate 5-semialdehyde + an L-alpha-amino acid [RHEA:13877]
  L-ornithine + 2-oxoglutarate = L-glutamate 5-semialdehyde + L-glutamate [RHEA:25160]

Sub-pathway: L-proline from L-glutamate 5-semialdehyde
Step 1 of 1: pyrroline-5-carboxylate reductase (EC 1.5.1.2). Genes: Pycr2 (GTO95_0002228, A0A8J7T7F7)
  L-proline + NAD(+) = (S)-1-pyrroline-5-carboxylate + NADH + 2 H(+) [RHEA:14105]
  L-proline + NADP(+) = (S)-1-pyrroline-5-carboxylate + NADPH + 2 H(+) [RHEA:14109]
Step 1 of 1: pyrroline-5-carboxylate reductase (EC 1.5.1.2). Genes: Pycr3 (GTO95_0008234, A0A8J7NJF8)
  L-proline + NADP(+) = (S)-1-pyrroline-5-carboxylate + NADPH + 2 H(+) [RHEA:14109]
  L-proline + NAD(+) = (S)-1-pyrroline-5-carboxylate + NADH + 2 H(+) [RHEA:14105]
